Organism: Citrus clementina
Source: PlantRegMap
Method: promoter scan with the factor's binding motif, no further support

Genes with the motif in their promoter (548):
Ciclev10000015m.g, Ciclev10000344m.g, Ciclev10000407m.g, Ciclev10000438m.g, Ciclev10000550m.g, Ciclev10000559m.g, Ciclev10000570m.g, Ciclev10000622m.g, Ciclev10000672m.g, Ciclev10000917m.g, Ciclev10000970m.g, Ciclev10001015m.g, Ciclev10001120m.g, Ciclev10001158m.g, Ciclev10001159m.g, Ciclev10001161m.g, Ciclev10001174m.g, Ciclev10001187m.g, Ciclev10001266m.g, Ciclev10001397m.g, Ciclev10001617m.g, Ciclev10001744m.g, Ciclev10001813m.g, Ciclev10001893m.g, Ciclev10001979m.g,
Ciclev10002028m.g, Ciclev10002220m.g, Ciclev10002267m.g, Ciclev10002397m.g, Ciclev10002410m.g, Ciclev10002483m.g, Ciclev10002676m.g, Ciclev10002694m.g, Ciclev10002714m.g, Ciclev10002813m.g, Ciclev10002927m.g, Ciclev10002949m.g, Ciclev10002977m.g, Ciclev10002993m.g, Ciclev10003019m.g, Ciclev10003125m.g, Ciclev10003127m.g, Ciclev10003144m.g, Ciclev10003202m.g, Ciclev10003212m.g, Ciclev10003231m.g, Ciclev10003307m.g, Ciclev10003375m.g, Ciclev10003396m.g, Ciclev10003509m.g,
Ciclev10003514m.g, Ciclev10003732m.g, Ciclev10003774m.g, Ciclev10003802m.g, Ciclev10003823m.g, Ciclev10003910m.g, Ciclev10003978m.g, Ciclev10003984m.g, Ciclev10004045m.g, Ciclev10004056m.g, Ciclev10004072m.g, Ciclev10004096m.g, Ciclev10004378m.g, Ciclev10004403m.g, Ciclev10004430m.g, Ciclev10004499m.g, Ciclev10004509m.g, Ciclev10004552m.g, Ciclev10004554m.g, Ciclev10004660m.g, Ciclev10004742m.g, Ciclev10004866m.g, Ciclev10004912m.g, Ciclev10005027m.g, Ciclev10005123m.g,
Ciclev10005185m.g, Ciclev10005309m.g, Ciclev10005393m.g, Ciclev10005417m.g, Ciclev10005422m.g, Ciclev10005439m.g, Ciclev10005543m.g, Ciclev10005606m.g, Ciclev10005611m.g, Ciclev10005640m.g, Ciclev10005698m.g, Ciclev10005719m.g, Ciclev10005747m.g, Ciclev10005780m.g, Ciclev10005842m.g, Ciclev10005880m.g, Ciclev10006159m.g, Ciclev10006167m.g, Ciclev10006317m.g, Ciclev10006402m.g, Ciclev10006419m.g, Ciclev10006439m.g, Ciclev10006500m.g, Ciclev10006611m.g, Ciclev10006615m.g,
Ciclev10006634m.g, Ciclev10006661m.g, Ciclev10006693m.g, Ciclev10006737m.g, Ciclev10006738m.g, Ciclev10006763m.g, Ciclev10006790m.g, Ciclev10006842m.g, Ciclev10006859m.g, Ciclev10006864m.g, Ciclev10006868m.g, Ciclev10006896m.g, Ciclev10006897m.g, Ciclev10006921m.g, Ciclev10007069m.g, Ciclev10007086m.g, Ciclev10007105m.g, Ciclev10007169m.g, Ciclev10007176m.g, Ciclev10007183m.g, Ciclev10007190m.g, Ciclev10007250m.g, Ciclev10007337m.g, Ciclev10007422m.g, Ciclev10007424m.g,
Ciclev10007613m.g, Ciclev10007639m.g, Ciclev10007763m.g, Ciclev10007867m.g, Ciclev10007885m.g, Ciclev10007888m.g, Ciclev10007983m.g, Ciclev10008031m.g, Ciclev10008142m.g, Ciclev10008150m.g, Ciclev10008166m.g, Ciclev10008197m.g, Ciclev10008203m.g, Ciclev10008248m.g, Ciclev10008417m.g, Ciclev10008599m.g, Ciclev10008742m.g, Ciclev10008914m.g, Ciclev10008927m.g, Ciclev10008936m.g, Ciclev10008955m.g, Ciclev10009018m.g, Ciclev10009037m.g, Ciclev10009049m.g, Ciclev10009722m.g,
Ciclev10009817m.g, Ciclev10009911m.g, Ciclev10009942m.g, Ciclev10010065m.g, Ciclev10010173m.g, Ciclev10010192m.g, Ciclev10010197m.g, Ciclev10010211m.g, Ciclev10010297m.g, Ciclev10010414m.g, Ciclev10010434m.g, Ciclev10010490m.g, Ciclev10010551m.g, Ciclev10010583m.g, Ciclev10010586m.g, Ciclev10010636m.g, Ciclev10010641m.g, Ciclev10010663m.g, Ciclev10010676m.g, Ciclev10010680m.g, Ciclev10010759m.g, Ciclev10010765m.g, Ciclev10010773m.g, Ciclev10010777m.g, Ciclev10010814m.g,
Ciclev10010927m.g, Ciclev10010968m.g, Ciclev10011040m.g, Ciclev10011096m.g, Ciclev10011097m.g, Ciclev10011108m.g, Ciclev10011126m.g, Ciclev10011306m.g, Ciclev10011334m.g, Ciclev10011372m.g, Ciclev10011394m.g, Ciclev10011407m.g, Ciclev10011507m.g, Ciclev10011515m.g, Ciclev10011697m.g, Ciclev10011717m.g, Ciclev10011753m.g, Ciclev10011788m.g, Ciclev10011822m.g, Ciclev10011843m.g, Ciclev10011868m.g, Ciclev10011964m.g, Ciclev10011967m.g, Ciclev10011989m.g, Ciclev10012005m.g,
Ciclev10012092m.g, Ciclev10012164m.g, Ciclev10012277m.g, Ciclev10012304m.g, Ciclev10012428m.g, Ciclev10012525m.g, Ciclev10012594m.g, Ciclev10012729m.g, Ciclev10012852m.g, Ciclev10012884m.g, Ciclev10012928m.g, Ciclev10013069m.g, Ciclev10013129m.g, Ciclev10013206m.g, Ciclev10013212m.g, Ciclev10013214m.g, Ciclev10013231m.g, Ciclev10013245m.g, Ciclev10013325m.g, Ciclev10013384m.g, Ciclev10013480m.g, Ciclev10013498m.g, Ciclev10013505m.g, Ciclev10013539m.g, Ciclev10013551m.g,
Ciclev10013569m.g, Ciclev10013615m.g, Ciclev10013657m.g, Ciclev10013688m.g, Ciclev10013724m.g, Ciclev10013741m.g, Ciclev10013831m.g, Ciclev10013876m.g, Ciclev10013894m.g, Ciclev10013901m.g, Ciclev10013950m.g, Ciclev10013968m.g, Ciclev10014046m.g, Ciclev10014098m.g, Ciclev10014125m.g, Ciclev10014230m.g, Ciclev10014304m.g, Ciclev10014405m.g, Ciclev10014529m.g, Ciclev10014542m.g, Ciclev10014553m.g, Ciclev10014569m.g, Ciclev10014649m.g, Ciclev10014932m.g, Ciclev10014954m.g,
Ciclev10015063m.g, Ciclev10015078m.g, Ciclev10015113m.g, Ciclev10015119m.g, Ciclev10015216m.g, Ciclev10015223m.g, Ciclev10015292m.g, Ciclev10015547m.g, Ciclev10015563m.g, Ciclev10015606m.g, Ciclev10015796m.g, Ciclev10015947m.g, Ciclev10016051m.g, Ciclev10016101m.g, Ciclev10016228m.g, Ciclev10016303m.g, Ciclev10016334m.g, Ciclev10016359m.g, Ciclev10016471m.g, Ciclev10016498m.g, Ciclev10016549m.g, Ciclev10016597m.g, Ciclev10016599m.g, Ciclev10016664m.g, Ciclev10016832m.g,
Ciclev10016978m.g, Ciclev10017059m.g, Ciclev10017179m.g, Ciclev10017233m.g, Ciclev10017243m.g, Ciclev10017248m.g, Ciclev10017357m.g, Ciclev10017364m.g, Ciclev10017418m.g, Ciclev10017473m.g, Ciclev10017515m.g, Ciclev10017528m.g, Ciclev10017539m.g, Ciclev10017576m.g, Ciclev10017603m.g, Ciclev10017661m.g, Ciclev10017747m.g, Ciclev10017903m.g, Ciclev10017999m.g, Ciclev10018004m.g, Ciclev10018005m.g, Ciclev10018084m.g, Ciclev10018138m.g, Ciclev10018170m.g, Ciclev10018194m.g,
Ciclev10018212m.g, Ciclev10018231m.g, Ciclev10018279m.g, Ciclev10018541m.g, Ciclev10018621m.g, Ciclev10018716m.g, Ciclev10018744m.g, Ciclev10018999m.g, Ciclev10019005m.g, Ciclev10019479m.g, Ciclev10019719m.g, Ciclev10019727m.g, Ciclev10019794m.g, Ciclev10019850m.g, Ciclev10019920m.g, Ciclev10019953m.g, Ciclev10020162m.g, Ciclev10020263m.g, Ciclev10020313m.g, Ciclev10020317m.g, Ciclev10020320m.g, Ciclev10020418m.g, Ciclev10020460m.g, Ciclev10020540m.g, Ciclev10020568m.g,
Ciclev10020602m.g, Ciclev10020676m.g, Ciclev10020832m.g, Ciclev10020868m.g, Ciclev10020975m.g, Ciclev10021008m.g, Ciclev10021128m.g, Ciclev10021190m.g, Ciclev10021235m.g, Ciclev10021242m.g, Ciclev10021729m.g, Ciclev10022115m.g, Ciclev10022143m.g, Ciclev10022148m.g, Ciclev10022179m.g, Ciclev10022189m.g, Ciclev10022203m.g, Ciclev10022244m.g, Ciclev10022295m.g, Ciclev10022324m.g, Ciclev10022335m.g, Ciclev10022492m.g, Ciclev10022514m.g, Ciclev10022543m.g, Ciclev10022593m.g,
Ciclev10022688m.g, Ciclev10022861m.g, Ciclev10022984m.g, Ciclev10023044m.g, Ciclev10023053m.g, Ciclev10023066m.g, Ciclev10023153m.g, Ciclev10023214m.g, Ciclev10023269m.g, Ciclev10023301m.g, Ciclev10023439m.g, Ciclev10023508m.g, Ciclev10023524m.g, Ciclev10023558m.g, Ciclev10023563m.g, Ciclev10023588m.g, Ciclev10023614m.g, Ciclev10023635m.g, Ciclev10023703m.g, Ciclev10023739m.g, Ciclev10023788m.g, Ciclev10023789m.g, Ciclev10023894m.g, Ciclev10023920m.g, Ciclev10023968m.g,
Ciclev10024058m.g, Ciclev10024099m.g, Ciclev10024123m.g, Ciclev10024128m.g, Ciclev10024135m.g, Ciclev10024157m.g, Ciclev10024164m.g, Ciclev10024177m.g, Ciclev10024200m.g, Ciclev10024210m.g, Ciclev10024221m.g, Ciclev10024246m.g, Ciclev10024361m.g, Ciclev10024391m.g, Ciclev10024430m.g, Ciclev10024432m.g, Ciclev10024555m.g, Ciclev10024565m.g, Ciclev10024698m.g, Ciclev10024707m.g, Ciclev10024840m.g, Ciclev10024867m.g, Ciclev10024899m.g, Ciclev10024917m.g, Ciclev10024976m.g,
Ciclev10025075m.g, Ciclev10025171m.g, Ciclev10025175m.g, Ciclev10025177m.g, Ciclev10025216m.g, Ciclev10025268m.g, Ciclev10025311m.g, Ciclev10025341m.g, Ciclev10025417m.g, Ciclev10025431m.g, Ciclev10025572m.g, Ciclev10025646m.g, Ciclev10025676m.g, Ciclev10025695m.g, Ciclev10025781m.g, Ciclev10025821m.g, Ciclev10025924m.g, Ciclev10026119m.g, Ciclev10026124m.g, Ciclev10026247m.g, Ciclev10026261m.g, Ciclev10026488m.g, Ciclev10026549m.g, Ciclev10026552m.g, Ciclev10026553m.g,
Ciclev10026608m.g, Ciclev10026622m.g, Ciclev10026646m.g, Ciclev10026665m.g, Ciclev10026671m.g, Ciclev10026680m.g, Ciclev10026688m.g, Ciclev10026786m.g, Ciclev10026829m.g, Ciclev10026859m.g, Ciclev10026895m.g, Ciclev10026981m.g, Ciclev10026986m.g, Ciclev10027011m.g, Ciclev10027100m.g, Ciclev10027128m.g, Ciclev10027240m.g, Ciclev10027244m.g, Ciclev10027315m.g, Ciclev10027341m.g, Ciclev10027372m.g, Ciclev10027421m.g, Ciclev10027422m.g, Ciclev10027463m.g, Ciclev10027465m.g,
Ciclev10027504m.g, Ciclev10027509m.g, Ciclev10027514m.g, Ciclev10027523m.g, Ciclev10027546m.g, Ciclev10027558m.g, Ciclev10027681m.g, Ciclev10027700m.g, Ciclev10027982m.g, Ciclev10028037m.g, Ciclev10028057m.g, Ciclev10028159m.g, Ciclev10028188m.g, Ciclev10028422m.g, Ciclev10028425m.g, Ciclev10028546m.g, Ciclev10028614m.g, Ciclev10028677m.g, Ciclev10028783m.g, Ciclev10028790m.g, Ciclev10028816m.g, Ciclev10028942m.g, Ciclev10029104m.g, Ciclev10029124m.g, Ciclev10029279m.g,
Ciclev10029283m.g, Ciclev10029608m.g, Ciclev10029759m.g, Ciclev10029831m.g, Ciclev10029841m.g, Ciclev10029850m.g, Ciclev10029915m.g, Ciclev10030137m.g, Ciclev10030144m.g, Ciclev10030180m.g, Ciclev10030259m.g, Ciclev10030572m.g, Ciclev10030588m.g, Ciclev10030604m.g, Ciclev10030687m.g, Ciclev10030706m.g, Ciclev10030740m.g, Ciclev10030904m.g, Ciclev10030919m.g, Ciclev10030920m.g, Ciclev10030942m.g, Ciclev10031132m.g, Ciclev10031159m.g, Ciclev10031270m.g, Ciclev10031285m.g,
Ciclev10031339m.g, Ciclev10031371m.g, Ciclev10031633m.g, Ciclev10031727m.g, Ciclev10031745m.g, Ciclev10031746m.g, Ciclev10031869m.g, Ciclev10031875m.g, Ciclev10031906m.g, Ciclev10031957m.g, Ciclev10031966m.g, Ciclev10032005m.g, Ciclev10032099m.g, Ciclev10032171m.g, Ciclev10032212m.g, Ciclev10032229m.g, Ciclev10032329m.g, Ciclev10032412m.g, Ciclev10032416m.g, Ciclev10032489m.g, Ciclev10032492m.g, Ciclev10032774m.g, Ciclev10032830m.g, Ciclev10032885m.g, Ciclev10033044m.g,
Ciclev10033152m.g, Ciclev10033185m.g, Ciclev10033241m.g, Ciclev10033307m.g, Ciclev10033330m.g, Ciclev10033390m.g, Ciclev10033391m.g, Ciclev10033393m.g, Ciclev10033425m.g, Ciclev10033489m.g, Ciclev10033514m.g, Ciclev10033641m.g, Ciclev10033654m.g, Ciclev10033767m.g, Ciclev10033793m.g, Ciclev10033812m.g, Ciclev10033839m.g, Ciclev10033860m.g, Ciclev10033874m.g, Ciclev10033923m.g, Ciclev10033931m.g, Ciclev10033956m.g, Ciclev10033972m.g

Regulon: Ciclev10032490m.g targets
